Menaquinone biosynthesis in Cytophaga hutchinsonii ATCC 33406

Class: Quinol/quinone metabolism. Proteins placed by automatic annotation (unreviewed entries).

Sub-pathway: menaquinol from 1,4-dihydroxy-2-naphthoate
Step 1 of 2: 1,4-dihydroxy-2-naphthoate polyprenyltransferase (EC 2.5.1.74). Genes: menA (CHU_0326, A0A6N4SMY7)
  an all-trans-polyprenyl diphosphate + 1,4-dihydroxy-2-naphthoate + H(+) = a 2-demethylmenaquinol + CO2 + diphosphate [RHEA:26478]
Step 2 of 2: demethylmenaquinone methyltransferase (EC 2.1.1.163). Genes: ubiE (CHU_2710, A0A6N4SUQ4)
  a 2-demethylmenaquinol + S-adenosyl-L-methionine = a menaquinol + S-adenosyl-L-homocysteine + H(+) [RHEA:42640]

Not placed at a step:
Member: 1,4-dihydroxy-2-naphthoyl-CoA synthase (EC 4.1.3.36). Genes: menB (CHU_1897, A0A6N4SS17)
  2-succinylbenzoyl-CoA + H(+) = 1,4-dihydroxy-2-naphthoyl-CoA + H2O [RHEA:26562]
